[NiFe] hydrogenase maturation in Desulfotruncus arcticus DSM 17038

Class: Protein modification. Proteins placed by automatic annotation (unreviewed entries).

Member. Genes: SAMN05660649_02372 (A0A1I2TW63)
  C-terminal L-cysteinyl-[HypE protein] + carbamoyl phosphate + ATP + H2O = C-terminal S-carboxamide-L-cysteinyl-[HypE protein] + AMP + phosphate + diphosphate + H(+) [RHEA:55636]
